# Solute transport > carrier-mediated transport > DMT superfamily > NST-TPT group > phosphometabolite transporter (TPT/PPT/GPT/XPT)

Organism: Brassica rapa
Source: MapMan bin assignment (PLAZA 5.0)

Genes assigned to this bin (10):
BraA03t10737Z, BraA02t07992Z, BraA03t12418Z, BraA06t27481Z, BraA09t41787Z, BraA10t44238Z, BraA08t33000Z, BraA02t06068Z, BraA01t03202Z, BraA10t43308Z

Identifier: 24.2.1.1.1
Parent bin: Solute transport > carrier-mediated transport > DMT superfamily > NST-TPT group
